Biotin biosynthesis in Synechococcus elongatus PCC 6301

Class: Cofactor biosynthesis. Proteins placed by automatic annotation (unreviewed entries).

Sub-pathway: 7,8-diaminononanoate from 8-amino-7-oxononanoate (SAM route)
Step 1 of 1: adenosylmethionine--8-amino-7-oxononanoate transaminase (EC 2.6.1.62). Genes: bioA (syc1466_c, A0A0H3K3M1)
  (8S)-8-amino-7-oxononanoate + S-adenosyl-L-methionine = S-adenosyl-4-methylsulfanyl-2-oxobutanoate + (7R,8S)-7,8-diammoniononanoate [RHEA:16861]

Sub-pathway: biotin from 7,8-diaminononanoate
Step 1 of 2: dethiobiotin synthase (EC 6.3.3.3). Genes: bioD (syc1467_c, A0A0H3K9Q2)
  (7R,8S)-7,8-diammoniononanoate + CO2 + ATP = (4R,5S)-dethiobiotin + ADP + phosphate + 3 H(+) [RHEA:15805]
  (7R,8S)-8-amino-7-(carboxyamino)nonanoate + ATP = (4R,5S)-dethiobiotin + ADP + phosphate + H(+) [RHEA:63684]
